One subsystem of EMBL GEMs Wenyingzhuangia fucanilytica CZ1127, a genome-scale metabolic model of Wenyingzhuangia fucanilytica CZ1127: 11 reactions and 10 genes.
The model file names no subsystems; reactions are grouped by the subsystem or pathway that their identifiers have in BiGG, VMH, KEGG or MetaCyc, so a group may be only a fragment of its pathway.

1. 2-dehydro-3-deoxy-phosphogluconate aldolase, EC 4.1.2.55
   2-Dehydro-3-deoxy-D-gluconate 6-phosphate => Glyceraldehyde 3-phosphate + Pyruvate  (cytosol)
   Genes: WP_068827599.1

2. Transaldolase, EC 2.2.1.2
   Glyceraldehyde 3-phosphate + Sedoheptulose 7-phosphate <=> D-Erythrose 4-phosphate + D-Fructose 6-phosphate  (cytosol)
   Genes: WP_068826604.1 or WP_068827859.1

3. Sedoheptulose 1,7-bisphosphate D-glyceraldehyde-3-phosphate-lyase, EC 4.1.2.13
   Sedoheptulose 1,7-bisphosphate <=> Dihydroxyacetone phosphate + D-Erythrose 4-phosphate  (cytosol)
   Genes: WP_068824045.1

4. Transketolase, EC 2.2.1.1
   D-Erythrose 4-phosphate + D-Xylulose 5-phosphate <=> D-Fructose 6-phosphate + Glyceraldehyde 3-phosphate  (cytosol)
   Genes: WP_068824336.1 and WP_068826690.1

5. Transketolase, EC 2.2.1.1
   Alpha-D-Ribose 5-phosphate + D-Xylulose 5-phosphate <=> Glyceraldehyde 3-phosphate + Sedoheptulose 7-phosphate  (cytosol)
   Genes: WP_068824336.1 and WP_068826690.1

6. Phosphofructokinase (s7p), EC 2.7.1.11
   ATP + Sedoheptulose 7-phosphate => ADP + H+ + Sedoheptulose 1,7-bisphosphate  (cytosol)
   Genes: WP_068826710.1

7. Beta-D-Glucose-6-phosphate NADP+ 1-oxoreductase, EC 1.1.1.49
   NADP+ + Beta D glucose 6 phosphate => 6-phospho-D-glucono-1,5-lactone + H+ + NADPH  (cytosol)

8. 6-phosphogluconolactonase, EC 3.1.1.31
   6-phospho-D-glucono-1,5-lactone + H2O => 6-Phospho-D-gluconate + H+  (cytosol)
   Genes: WP_068825053.1

9. Phosphogluconate dehydrogenase, EC 1.1.1.44
   6-Phospho-D-gluconate + NADP+ => CO2 + NADPH + D-Ribulose 5-phosphate  (cytosol)

10. Ribulose 5-phosphate 3-epimerase, EC 5.1.3.1
   D-Ribulose 5-phosphate <=> D-Xylulose 5-phosphate  (cytosol)
   Genes: WP_068827856.1

11. Ribose-5-phosphate isomerase, EC 5.3.1.6
   Alpha-D-Ribose 5-phosphate <=> D-Ribulose 5-phosphate  (cytosol)
   Genes: WP_068828279.1

Subsystem: Pentose phosphate pathway